Organism: Mus musculus (translated from human by orthology)

Regulation collected from pathway and interaction resources:
1. Egfr (Epidermal growth factor receptor) acts on [this gene product] [DOMINO, HINT, IntAct, Lit-BM-17, PhosphoPoint, SPIKE; PMID 16273093, 24658140, 25402006, 31980649]
2. Ar (Androgen receptor) regulates transcription of [this gene product] [HTRIdb; PMID 20610535]
3. Foxp3 (Forkhead box protein P3) regulates transcription of [this gene product] [HTRIdb; PMID 20554955]
4. Binding partners, no direction known: Aplp2 [HINT, HPRD, IntAct, SPIKE; PMID 33961781, 8855266, 16189514]; App [BioGRID, HINT, HPRD, IntAct, Lit-BM-17, SPIKE; PMID 14527950, 33961781, 35914814, 8855266, 31413325, 26186194, 16189514]

Target: Apbb2
Identifier: Q9DBR4
Protein name: Amyloid beta precursor protein binding family B member 2